A KEGG organism pathway
Organism: Acinetobacter faecalis ANC 7201
The steps and any description are KEGG's general ones. This genome's genes are matched to them by orthology.
Only part of this genome's gene assignments is listed here.

## Reactions
Thiamin monophosphate => Thiamin diphosphate. ATP + Thiamin monophosphate <=> ADP + Thiamin diphosphate (R00617, EC 2.7.4.16). Catalysed by thiamine-monophosphate kinase: thiL (P3S51_00465).

Name of this pathway: Thiamine metabolism - Acinetobacter faecalis ANC 7201
KEGG pathway afal00730
Class: Metabolism > Metabolism of cofactors and vitamins
